Adenosylcobalamin biosynthesis in Halalkalibacter krulwichiae

Class: Cofactor biosynthesis. Proteins placed by automatic annotation (unreviewed entries).

Sub-pathway: cob(II)yrinate a,c-diamide from sirohydrochlorin (anaerobic route)
Step 6 of 10: cobalt-precorrin-5B (C(1))-methyltransferase (EC 2.1.1.195). Genes: cbiD (BkAM31D_09060, A0A1X9M9C5)
  Co-precorrin-5B + S-adenosyl-L-methionine = Co-precorrin-6A + S-adenosyl-L-homocysteine [RHEA:26285]
Step 10 of 10: cobyrinate a,c-diamide synthase (glutamine-hydrolyzing) (EC 6.3.5.11). Genes: cobB_2 (BkAM31D_09085, A0A1X9MHQ0)
  cob(II)yrinate + 2 L-glutamine + 2 ATP + 2 H2O = cob(II)yrinate a,c diamide + 2 L-glutamate + 2 ADP + 2 phosphate + 2 H(+) [RHEA:26289]

Sub-pathway: adenosylcobalamin from cob(II)yrinate a,c-diamide
Step 2 of 7: corrinoid adenosyltransferase (EC 2.5.1.17). Genes: yvqK (BkAM31D_10705, A0A1X9MA24)
  2 cob(II)yrinate a,c diamide + reduced [electron-transfer flavoprotein] + 2 ATP = 2 adenosylcob(III)yrinate a,c-diamide + 2 triphosphate + oxidized [electron-transfer flavoprotein] + 3 H(+) [RHEA:11528]
  2 cob(II)alamin + reduced [electron-transfer flavoprotein] + 2 ATP = 2 adenosylcob(III)alamin + 2 triphosphate + oxidized [electron-transfer flavoprotein] + 3 H(+) [RHEA:28671]
Step 5 of 7: adenosylcobinamide-phosphate guanylyltransferase (EC 2.7.7.62); adenosylcobinamide kinase (EC 2.7.1.156). Genes: cobU_1 (BkAM31D_10685, A0A1X9MI69)
  adenosylcob(III)inamide phosphate + GTP + H(+) = adenosylcob(III)inamide-GDP + diphosphate [RHEA:22712]
  adenosylcob(III)inamide + ATP = adenosylcob(III)inamide phosphate + ADP + H(+) [RHEA:15769]
  adenosylcob(III)inamide + GTP = adenosylcob(III)inamide phosphate + GDP + H(+) [RHEA:15765]
Step 7 of 7: adenosylcobinamide-GDP ribazoletransferase (EC 2.7.8.26). Genes: cobS (BkAM31D_10690, A0A1X9MDQ2)
  alpha-ribazole + adenosylcob(III)inamide-GDP = adenosylcob(III)alamin + GMP + H(+) [RHEA:16049]
  alpha-ribazole 5'-phosphate + adenosylcob(III)inamide-GDP = adenosylcob(III)alamin 5'-phosphate + GMP + H(+) [RHEA:23560]

Not placed at a step:
Member: threonine-phosphate decarboxylase (EC 4.1.1.81). Genes: cobD (BkAM31D_10680, A0A1X9MFF8)
  O-phospho-L-threonine + H(+) = (R)-1-aminopropan-2-yl phosphate + CO2 [RHEA:11492]
Other members. Genes: cbiL (BkAM31D_09070, A0A1X9M963), cobK (BkAM31D_09050, A0A1X9M9A4), cobL (BkAM31D_09065, A0A1X9M9B1), cobH (BkAM31D_09055, A0A1X9M9B9), cobU_2 (BkAM31D_10700, A0A1X9MA10), cbiF (BkAM31D_09075, A0A1X9MBN0), cobQ (BkAM31D_09135, A0A1X9MBN9), cobD (BkAM31D_10675, A0A1X9MCC5), cbiH (BkAM31D_09040, A0A1X9MCX7)
